A KEGG organism pathway
Organism: Cohnella candida (Prokaryotes > Bacteria > Bacilli > Cohnella)
Genes are placed on KEGG's reference pathway by orthology. The organism may not use every step.

[Reactions]
UDP-glucose <=> UDP-glucuronate. UDP-glucose + H2O + 2 NAD+ <=> UDP-glucuronate + 2 NADH + 2 H+ (R00286, EC 1.1.1.22). Catalysed by UDPglucose 6-dehydrogenase: EAV92_01860, EAV92_15435, EAV92_23925.
Xylitol <=> D-Xylulose. Xylitol + NAD+ <=> D-Xylulose + NADH + H+ (R01896, EC 1.1.1.14). Catalysed by L-iditol 2-dehydrogenase: EAV92_07100.
D-Xylulose <=> D-Xylulose 5-phosphate. ATP + D-Xylulose <=> ADP + D-Xylulose 5-phosphate (R01639, EC 2.7.1.17). Catalysed by xylulokinase: EAV92_06170, xylB (EAV92_23680).
D-Glucose 1-phosphate => UDP-glucose. UTP + D-Glucose 1-phosphate <=> Diphosphate + UDP-glucose (R00289, EC 2.7.7.9). Catalysed by UTP--glucose-1-phosphate uridylyltransferase: galU (EAV92_01865), galU (EAV92_15365), galU (EAV92_16900).
D-Mannonate <=> 2-Dehydro-3-deoxy-D-gluconate. D-Mannonate <=> 2-Dehydro-3-deoxy-D-gluconate + H2O (R05606, EC 4.2.1.8). Catalysed by mannonate dehydratase: uxuA (EAV92_23410).
L-Xylulose <=> L-Xylulose 1-phosphate. ATP + L-Xylulose <=> ADP + L-Xylulose 1-phosphate (R01902, EC 2.7.1.5). Catalysed by rhamnulokinase: EAV92_10195, EAV92_10605.
D-Xylose <=> D-Xylulose (R01432, EC 5.3.1.5). Catalysed by xylose isomerase: xylA (EAV92_23675).
D-Xylulose <=> D-Lyxose (R01898, EC 5.3.1.15). Catalysed by D-lyxose ketol-isomerase: EAV92_06135.
Xylitol => D-Xylose. Xylitol + Oxygen <=> D-Xylose + Hydrogen peroxide (R07152, EC 1.1.3.41). Catalysed by alditol oxidase: EAV92_20955.
4-Deoxy-L-threo-hex-4-enopyranuronate <=> 5-Dehydro-4-deoxy-D-glucuronate (R13196, EC 4.2.99.25). Catalysed by unsaturated pyranuronate lyase: EAV92_07105.
2-Dehydro-3-deoxy-D-gluconate <=> (4S)-4,6-Dihydroxy-2,5-dioxohexanoate. 2-Dehydro-3-deoxy-D-gluconate + NAD+ <=> (4S)-4,6-Dihydroxy-2,5-dioxohexanoate + NADH + H+ (R01542, EC 1.1.1.127). Catalysed by 2-dehydro-3-deoxy-D-gluconate 5-dehydrogenase: EAV92_01705.
D-Ribulose 5-phosphate <=> D-Xylulose 5-phosphate (R01529, EC 5.1.3.1). Catalysed by ribulose-phosphate 3-epimerase: EAV92_04615.
D-Arabinose <=> D-Ribulose (R01577, EC 5.3.1.3). Catalysed by L-fucose/D-arabinose isomerase: EAV92_10205, EAV92_13420.
D-Ribulose <=> D-Ribulose 5-phosphate. ATP + D-Ribulose <=> ADP + D-Ribulose 5-phosphate (R01526, EC 2.7.1.16). Catalysed by L-ribulokinase: EAV92_13415.
D-Ribulose 1-phosphate <=> Glycerone phosphate + Glycolaldehyde (R12696, EC 4.1.2.17). Catalysed by L-fuculose-phosphate aldolase: EAV92_10200.
L-Arabinose <=> L-Ribulose (R01761, EC 5.3.1.4). Catalysed by L-arabinose isomerase: EAV92_02705.
L-Ribulose <=> L-Ribulose 5-phosphate. ATP + L-Ribulose <=> ADP + L-Ribulose 5-phosphate (R02439, EC 2.7.1.16). Catalysed by L-ribulokinase: EAV92_13415.
L-Ribulose 5-phosphate <=> D-Xylulose 5-phosphate (R05850, EC 5.1.3.4). Catalysed by L-ribulose-5-phosphate 4-epimerase: EAV92_02700.

This pathway is Pentose and glucuronate interconversions - Cohnella candida.
KEGG pathway coh00040
Class: Metabolism > Carbohydrate metabolism
